Phosphatidylethanolamine biosynthesis in Adhaeribacter pallidiroseus

Class: Phospholipid metabolism. Proteins placed by automatic annotation (unreviewed entries).

Sub-pathway: phosphatidylethanolamine from CDP-diacylglycerol
Step 2 of 2: phosphatidylserine decarboxylase (EC 4.1.1.65). Genes: pisD (AHMF7616_01329, A0A369QGQ7)
  a 1,2-diacyl-sn-glycero-3-phospho-L-serine + H(+) = a 1,2-diacyl-sn-glycero-3-phosphoethanolamine + CO2 [RHEA:20828]
